Organism: Brassica napus. Proteins placed by automatic annotation (unreviewed entries).

Sub-pathway: alpha-D-mannose 1-phosphate from D-fructose 6-phosphate
Step 1 of 2: mannose-6-phosphate isomerase (EC 5.3.1.8). Genes: BnaA09g40630D (GSBRNA2T00049577001, A0A078FES7), BnaA02g12790D (GSBRNA2T00070112001, A0A078FHG5), BnaA01g32870D (GSBRNA2T00057273001, A0A078HD56), BnaC02g17130D (GSBRNA2T00074588001, A0A078HX57), BnaC05g48220D (GSBRNA2T00076256001, A0A078I0X7), BnaC01g41980D (GSBRNA2T00013785001, A0A078IY79), BnaA05g33470D (GSBRNA2T00022318001, A0A078J274), BnaAnng24620D (GSBRNA2T00064404001, A0A078JP95)
  D-mannose 6-phosphate = D-fructose 6-phosphate [RHEA:12356]
Step 2 of 2: phosphomannomutase (EC 5.4.2.8). Genes: BnaC04g04500D (GSBRNA2T00006090001, A0A078FWU2), BnaC04g50460D (GSBRNA2T00037296001, A0A078GQ79), BnaA04g26430D (GSBRNA2T00063274001, A0A078HFC3), BnaAnng26680D (GSBRNA2T00072742001, A0A078JSA0)
  alpha-D-mannose 1-phosphate = D-mannose 6-phosphate [RHEA:11140]

Not placed at a step:
Other members. Genes: BnaA03g18750D (GSBRNA2T00124741001, A0A078F2P1), BnaC04g05640D (GSBRNA2T00012574001, A0A078G1Q2), BnaA03g50270D (GSBRNA2T00067434001, A0A078HL58), BnaA03g50310D (GSBRNA2T00067439001, A0A078HP85), BnaC03g72590D (GSBRNA2T00034358001, A0A078JBH7)

Pathway: GDP-alpha-D-mannose biosynthesis (nucleotide-sugar biosynthesis) in Brassica napus.
